Receptor: Pag.A08G002354.1.v3.1
Organism: Populus alba x Populus glandulosa

Ligands in cell-cell communication lists:
1. Pag.A01G003926.1.v3.1: listed by PlantPhoneDB; from orthologs
2. Pag.A01G003926.3.v3.1: listed by PlantPhoneDB; from orthologs
3. Pag.B01G003661.1.v3.1: listed by PlantPhoneDB; from orthologs